Polyketide sugar unit biosynthesis - Yersinia aldovae
KEGG pathway yal00523
Organism: Yersinia aldovae (Prokaryotes > Bacteria > Enterobacteria > Yersinia)
Derived from the reference map by orthology, which does not show that the pathway is active here.
Class: Metabolism > Metabolism of terpenoids and polyketides

dTDP-L-Rha biosynthesis, Glc-1P => dTDP-L-Rha (module M00793, partly present)
(1) D-Glucose 1-phosphate => dTDP-glucose. dTTP + D-Glucose 1-phosphate <=> Diphosphate + dTDP-glucose (R02328, EC 2.7.7.24). Catalysed by glucose-1-phosphate thymidylyltransferase: rfbA (AT01_2297).
(2) dTDP-glucose => dTDP-4-oxo-6-deoxy-D-glucose. dTDP-glucose <=> dTDP-4-oxo-6-deoxy-D-glucose + H2O (R06513, EC 4.2.1.46). Catalysed by dTDP-glucose 4,6-dehydratase: rfbB (AT01_2298).
(3) dTDP-4-oxo-6-deoxy-D-glucose => dTDP-4-dehydro-beta-L-rhamnose. Reaction R06514. No gene is listed for this step.
(4) dTDP-4-dehydro-beta-L-rhamnose => dTDP-L-rhamnose. Reaction R02777. No gene is listed for this step.
